MapMan bin: Protein homeostasis > protein storage > seed storage protein activities > 7S globulin family
Species: Solanum tuberosum
Database: MapMan bin assignment (Mercator4 v7, UniTato)
Identifier: 19.4.1.4
Parent bin: Protein homeostasis > protein storage > seed storage protein activities
Child terms with annotated genes: Protein homeostasis > protein storage > seed storage protein activities > 7S globulin family > Vicilin class-II seed storage protein (1); Protein homeostasis > protein storage > seed storage protein activities > 7S globulin family > Vicilin class-I seed storage protein (7); Protein homeostasis > protein storage > seed storage protein activities > 7S globulin family > Vicilin class-I seed storage protein *(PAP85) (3)

Protein homeostasis > protein storage > seed storage protein activities > 7S globulin family > Vicilin class-II seed storage protein (1):
Soltu.DM.02G025450

Protein homeostasis > protein storage > seed storage protein activities > 7S globulin family > Vicilin class-I seed storage protein (7):
- Soltu.DM.06G030700
- Soltu.DM.06G030660
- Soltu.DM.06G030680
- Soltu.DM.06G030670
- Soltu.DM.11G025490
- Soltu.DM.06G030630
- Soltu.DM.03G005710

Protein homeostasis > protein storage > seed storage protein activities > 7S globulin family > Vicilin class-I seed storage protein *(PAP85) (3):
- Soltu.DM.09G020060
- Soltu.DM.09G024710
- Soltu.DM.09G024720
